Clusters of the STRING functional association network
Organism: Nocardia terpenica

Mixed, incl. Virulence factor BrkB, and Enoyl-(Acyl carrier protein) reductase: KZM68444.1, KZM68445.1, KZM74862.1, KZM74863.1, KZM74864.1
DNA-directed DNA polymerase, and LexA-like: KZM75904.1, KZM75907.1, dnaE2, lexA, dinB
Mostly uncharacterized, incl. ABC-2 transporter-like, and Glycine zipper domain: KZM71274.1, KZM71762.1, KZM71276.1, KZM71277.1, AWN90_02775, KZM71736.1, KZM71737.1, AWN90_15420, KZM69449.1, KZM75631.1, KZM75632.1, KZM75633.1, KZM75808.1, KZM74613.1, KZM74335.1, KZM74136.1, KZM73705.1, KZM71988.1, KZM71175.1, AWN90_40295, KZM71199.1
Mixed, incl. ABC-2 transporter-like, and Phenylalanyl-tRNA synthetase: AWN90_02775, KZM75631.1, KZM75632.1, KZM75633.1, KZM75808.1, KZM74613.1, KZM71988.1, KZM71175.1, AWN90_40295, KZM71199.1
Mixed, incl. Phenylalanyl-tRNA synthetase, and Domain of unknown function DUF1990: AWN90_02775, KZM75808.1, KZM74613.1, KZM71988.1, KZM71175.1
ABC-2 transporter-like, and Protein of unknown function DUF3349: KZM75631.1, KZM75632.1, KZM75633.1, AWN90_40295, KZM71199.1
Mixed, incl. Protein of unknown function DUF6585, and Sodium/solute symporter: KZM71736.1, KZM71737.1, AWN90_15420, KZM69449.1, KZM74335.1
Mostly uncharacterized, incl. Glyoxalase/fosfomycin resistance/dioxygenase domain, and Histidine triad (HIT) protein: AWN90_04975, KZM70220.1, KZM70221.1, KZM70222.1, KZM68072.1, KZM68523.1, KZM69388.1, KZM68879.1, KZM68880.1, KZM68882.1, KZM69394.1, KZM75952.1, AWN90_19220, KZM74721.1, KZM74728.1, KZM74729.1, KZM74731.1, KZM74783.1, KZM74784.1, KZM74785.1, KZM74786.1, KZM75158.1, KZM74787.1, KZM72772.1, KZM72773.1, KZM72774.1, KZM72775.1, KZM72864.1, KZM73555.1, KZM73730.1, KZM74167.1, KZM73838.1, KZM73839.1, KZM73840.1, KZM72156.1, KZM72157.1, KZM72159.1, KZM72160.1, KZM70627.1, KZM70628.1, KZM70629.1, KZM71188.1
Mostly uncharacterized, incl. Encapsulin nanocompartment, and Glyoxalase/Bleomycin resistance protein/Dihydroxybiphenyl dioxygenase: AWN90_04975, KZM70220.1, KZM70221.1, KZM70222.1, KZM68072.1, KZM75952.1, KZM74721.1, KZM74783.1, KZM74784.1, KZM74785.1, KZM74786.1, KZM75158.1, KZM74787.1, KZM73730.1, KZM74167.1, KZM73838.1, KZM73839.1, KZM73840.1, KZM72156.1, KZM72157.1, KZM72159.1, KZM72160.1, KZM70627.1, KZM70628.1, KZM70629.1, KZM71188.1
Mostly uncharacterized, incl. Knr4/Smi1-like domain superfamily, and Gamma-glutamyl cyclotransferase-like: AWN90_04975, KZM70220.1, KZM70221.1, KZM70222.1, KZM68072.1, KZM75952.1, KZM74721.1, KZM74783.1, KZM74784.1, KZM74785.1, KZM74786.1, KZM75158.1, KZM74787.1, KZM73730.1, KZM74167.1, KZM73838.1, KZM73839.1, KZM73840.1
Mixed, incl. Gamma-glutamyl cyclotransferase-like, and L,D-transpeptidase catalytic domain: KZM70220.1, KZM70221.1, KZM70222.1, KZM68072.1, KZM75952.1, KZM74721.1, KZM73730.1
Mixed, incl. Knr4/Smi1-like domain superfamily, and Acyl-CoA dehydrogenase family member 10/11, N-terminal: AWN90_04975, KZM74783.1, KZM74784.1, KZM74785.1, KZM74786.1, KZM75158.1, KZM74787.1
Mixed, incl. Dyp-type peroxidase, and IclR helix-turn-helix domain: KZM72156.1, KZM72157.1, KZM70627.1, KZM70628.1, KZM70629.1, KZM71188.1
Mixed, incl. Histidine triad (HIT) protein, and Nitroreductase: KZM68523.1, KZM69388.1, KZM68879.1, KZM68880.1, KZM68882.1, KZM69394.1, AWN90_19220, KZM74728.1, KZM74729.1, KZM74731.1, KZM72772.1, KZM72773.1, KZM72774.1, KZM72775.1, KZM72864.1, KZM73555.1
Mixed, incl. Glyoxalase-like domain, and Glyoxalase I, conserved site: KZM68523.1, AWN90_19220, KZM72772.1, KZM72773.1, KZM72774.1, KZM72775.1, KZM72864.1
Histidine triad (HIT) protein, and Putative esterase: KZM69388.1, KZM68879.1, KZM68880.1, KZM68882.1, KZM69394.1, KZM73555.1
Mixed, incl. Lipase, secreted, and UbiD decarboxylyase family: KZM76178.1, KZM71302.1, KZM71350.1, KZM71351.1, KZM71829.1, KZM71602.1, KZM71607.1, KZM71685.1, KZM71686.1, KZM71687.1, KZM70362.1, KZM70384.1, KZM69848.1, KZM70271.1, KZM69991.1, KZM70250.1, KZM70251.1, KZM70252.1, KZM70253.1, KZM69747.1, KZM68978.1, KZM75245.1, KZM75565.1, KZM75880.1, AWN90_22175, KZM74856.1, KZM75017.1, KZM72536.1, KZM72546.1, KZM73937.1, KZM72761.1, KZM72879.1, KZM73025.1, AWN90_31220, KZM74027.1, KZM73175.1, KZM72152.1, KZM72166.1, KZM72176.1, KZM72026.1, KZM71857.1, KZM71858.1, KZM70531.1, KZM70559.1, KZM70881.1, KZM71035.1, KZM71036.1
Mixed, incl. Lipase, secreted, and NADP catabolic process: KZM76178.1, KZM71302.1, KZM71350.1, KZM71351.1, KZM71607.1, KZM70362.1, KZM70384.1, KZM69848.1, KZM70271.1, KZM69991.1, KZM69747.1, KZM68978.1, KZM75245.1, KZM75565.1, KZM75880.1, KZM74856.1, KZM75017.1, KZM72536.1, KZM72546.1, KZM73937.1, KZM72761.1, KZM72879.1, KZM73025.1, AWN90_31220, KZM74027.1, KZM73175.1, KZM72152.1, KZM72166.1, KZM72176.1, KZM72026.1, KZM71857.1, KZM71858.1, KZM70531.1, KZM70559.1, KZM70881.1, KZM71035.1, KZM71036.1
Lipase, secreted: KZM76178.1, KZM71302.1, KZM71607.1, KZM70384.1, KZM70271.1, KZM68978.1, KZM75245.1, KZM72536.1, KZM73937.1, KZM72879.1, KZM73025.1, KZM74027.1, KZM72176.1, KZM72026.1, KZM71857.1, KZM71858.1, KZM70531.1, KZM70559.1, KZM70881.1, KZM71035.1, KZM71036.1
Lipase, secreted: KZM76178.1, KZM71302.1, KZM71607.1, KZM70384.1, KZM70271.1, KZM75245.1, KZM72879.1, KZM73025.1, KZM74027.1, KZM72176.1, KZM72026.1, KZM71857.1, KZM71858.1, KZM70531.1, KZM70559.1, KZM70881.1
Lipase, secreted: KZM71302.1, KZM71607.1, KZM70384.1, KZM70271.1, KZM72879.1, KZM72026.1, KZM71857.1, KZM71858.1, KZM70531.1, KZM70559.1, KZM70881.1
Lipase, secreted: KZM71607.1, KZM72026.1, KZM71858.1, KZM70559.1, KZM70881.1
Secretory lipase: KZM76178.1, KZM75245.1, KZM73025.1, KZM74027.1, KZM72176.1
Primosome, and Single-stranded DNA-binding protein: KZM69510.1, KZM69513.1, KZM75483.1, KZM75572.1, priA
Mostly uncharacterized, incl. NADP catabolic process, and Glycosyl hydrolase family 76: KZM71350.1, KZM71351.1, KZM70362.1, KZM69848.1, KZM69991.1, KZM69747.1, KZM75565.1, KZM75880.1, KZM74856.1, KZM75017.1, KZM72546.1, KZM72761.1, AWN90_31220, KZM73175.1, KZM72152.1, KZM72166.1
FAD binding domain, and Carboxylic ester hydrolase activity: KZM71350.1, KZM71351.1, KZM75880.1, KZM72546.1, KZM72761.1, KZM73175.1, KZM72152.1
Mixed, incl. NADP catabolic process, and Glycosyl hydrolase family 76: KZM70362.1, KZM69991.1, KZM74856.1, AWN90_31220, KZM72166.1
UbiD decarboxylyase family, and Quinoprotein alcohol dehydrogenase-like superfamily: KZM71829.1, KZM71602.1, KZM71685.1, KZM71686.1, KZM71687.1
Mixed, incl. Post-translational protein modification, and Chloroalkane and chloroalkene degradation: KZM71677.1, KZM69469.1, KZM69470.1, KZM74391.1, KZM73899.1, KZM72565.1, KZM72566.1, KZM73211.1, KZM73436.1, KZM73696.1, KZM73847.1, KZM70515.1, KZM70516.1, KZM71176.1
Mixed, incl. Chloroalkane and chloroalkene degradation, and Domain of unknown function DUF2235: KZM71677.1, KZM73899.1, KZM73211.1, KZM73436.1, KZM70515.1, KZM70516.1, KZM71176.1
Post-translational protein modification, and Domain of unknown function DUF2235: KZM69469.1, KZM69470.1, KZM74391.1, KZM73696.1, KZM73847.1
Base excision repair, and DNA ligase (ATP) activity: KZM71499.1, ligA, mutM, KZM70211.1, KZM70338.1, KZM69799.1, KZM69327.1, nth, KZM68696.1, KZM68728.1, KZM68977.1, KZM69042.1, KZM69043.1, Xth, KZM75961.1, KZM76117.1, KZM75726.1, KZM74821.1, ku, KZM72556.1, KZM72557.1, KZM73931.1, AWN90_38040, KZM72033.1, KZM70560.1, KZM70623.1, lig
Mixed, incl. Calcium, and Peptidase S58, DmpA: KZM71584.1, KZM75027.1, KZM74345.1, KZM73933.1, KZM71878.1
DNA-(apurinic or apyrimidinic site) endonuclease activity, and HhH-GPD domain: KZM71499.1, mutM, KZM69327.1, nth, KZM68728.1, Xth, KZM75961.1, KZM76117.1, KZM75726.1, KZM70623.1
Mixed, incl. FAD-binding domain, and Tautomerase, cis-CaaD-like: KZM71323.1, KZM71326.1, KZM71800.1, KZM69945.1, KZM68583.1, KZM68750.1, KZM68751.1, KZM68752.1, KZM76021.1, KZM75457.1, KZM75459.1, KZM75460.1, KZM75461.1, KZM75506.1, KZM75509.1, KZM74726.1, KZM75171.1, KZM74305.1, KZM74311.1, AWN90_24780, KZM74410.1, KZM74420.1, KZM74421.1, KZM72592.1, KZM72653.1, KZM72708.1, KZM72709.1, KZM72770.1, KZM72771.1, KZM73973.1, KZM72911.1, KZM73037.1, AWN90_33340, KZM73707.1, KZM72015.1, KZM72016.1, KZM72017.1, KZM72018.1, KZM72019.1
Mixed, incl. FAD-binding domain, and Oxidoreductase activity, acting on paired donors, with incorporation or reduction of molecular oxygen, reduced pteridine as one donor, and incorporation of one atom of oxygen: KZM71323.1, KZM71326.1, KZM71800.1, KZM69945.1, KZM68583.1, KZM68750.1, KZM68751.1, KZM68752.1, KZM76021.1, KZM75457.1, KZM75459.1, KZM75460.1, KZM75461.1, KZM75506.1, KZM75509.1, KZM74726.1, KZM75171.1, KZM74305.1, KZM74311.1, AWN90_24780, KZM74410.1, KZM74420.1, KZM74421.1, KZM72592.1, KZM72653.1, KZM72708.1, KZM72709.1, KZM72770.1, KZM72771.1, KZM73973.1, KZM72911.1, KZM73037.1, AWN90_33340, KZM73707.1
FAD-binding domain, and Esterase FrsA-like: KZM71326.1, KZM71800.1, KZM69945.1, KZM68583.1, KZM76021.1, KZM75461.1, KZM75506.1, KZM75509.1, KZM74726.1, KZM75171.1, KZM74305.1, KZM74311.1, AWN90_24780, KZM74410.1, KZM74420.1, KZM74421.1, KZM72592.1, KZM72708.1, KZM72709.1, KZM72770.1, KZM72771.1, KZM73037.1, KZM73707.1
FAD-binding domain, and mRNA catabolic process: KZM71800.1, KZM69945.1, KZM68583.1, KZM76021.1, KZM75506.1, KZM75509.1, KZM74726.1, KZM75171.1, KZM74305.1, KZM74311.1, AWN90_24780, KZM74420.1, KZM74421.1, KZM72708.1, KZM72709.1, KZM73037.1, KZM73707.1
FAD-binding domain: KZM71800.1, KZM69945.1, KZM68583.1, KZM76021.1, KZM75506.1, KZM75509.1, KZM74311.1, KZM74420.1, KZM74421.1, KZM73707.1
Naphthalene degradation, and HI0933-like protein: KZM71800.1, KZM69945.1, KZM75506.1, KZM75509.1, KZM74311.1
